# Lipopolysaccharide biosynthesis - Campylobacter bilis
KEGG pathway cbii00540
Organism: Campylobacter bilis (Prokaryotes > Bacteria > Campylobacterota > Campylobacter)
Derived from the reference map by orthology, which does not show that the pathway is active here.
Only part of this genome's gene assignments is listed here.
Class: Metabolism > Glycan biosynthesis and metabolism

## KDO2-lipid A biosynthesis, Raetz pathway, LpxL-LpxM type (module M00060, partly present)
(1) UDP-N-acetyl-alpha-D-glucosamine => UDP-3-O-(3-hydroxytetradecanoyl)-N-acetylglucosamine. (3R)-3-Hydroxytetradecanoyl-[acyl-carrier protein] + UDP-N-acetyl-alpha-D-glucosamine <=> Acyl-carrier protein + UDP-3-O-(3-hydroxytetradecanoyl)-N-acetylglucosamine (R04567, EC 2.3.1.129). Catalysed by UDP-N-acetylglucosamine acyltransferase: lpxA (ACEN41_00915).
(2) UDP-3-O-(3-hydroxytetradecanoyl)-N-acetylglucosamine => UDP-3-O-(3-hydroxytetradecanoyl)-D-glucosamine. UDP-3-O-(3-hydroxytetradecanoyl)-N-acetylglucosamine + H2O <=> UDP-3-O-(3-hydroxytetradecanoyl)-D-glucosamine + Acetate (R04587, EC 3.5.1.108). Catalysed by UDP-3-O-[3-hydroxymyristoyl] N-acetylglucosamine deacetylase: lpxC (ACEN41_00400).
(3) UDP-3-O-(3-hydroxytetradecanoyl)-D-glucosamine => UDP-2,3-bis(3-hydroxytetradecanoyl)glucosamine. UDP-3-O-(3-hydroxytetradecanoyl)-D-glucosamine + (3R)-3-Hydroxytetradecanoyl-[acyl-carrier protein] <=> UDP-2,3-bis(3-hydroxytetradecanoyl)glucosamine + Acyl-carrier protein (R04550, EC 2.3.1.191). Catalysed by UDP-3-O-[3-hydroxymyristoyl] glucosamine N-acyltransferase: lpxD (ACEN41_02450).
(4) UDP-2,3-bis(3-hydroxytetradecanoyl)glucosamine => Lipid X. Reaction R04549.
(5) UDP-2,3-bis(3-hydroxytetradecanoyl)glucosamine + Lipid X => Lipid A disaccharide. UDP-2,3-bis(3-hydroxytetradecanoyl)glucosamine + Lipid X <=> UDP + Lipid A disaccharide (R04606, EC 2.4.1.182). Catalysed by lipid-A-disaccharide synthase: lpxB (ACEN41_00980).
(6) Lipid A disaccharide => 2,3,2'3'-Tetrakis(3-hydroxytetradecanoyl)-D-glucosaminyl-1,6-beta-D-glucosamine 1,4'-bisphosphate. Reaction R04657.
(7) 2,3,2'3'-Tetrakis(3-hydroxytetradecanoyl)-D-glucosaminyl-1,6-beta-D-glucosamine 1,4'-bisphosphate => 3-Deoxy-D-manno-octulosonyl-lipid IV(A). 2,3,2'3'-Tetrakis(3-hydroxytetradecanoyl)-D-glucosaminyl-1,6-beta-D-glucosamine 1,4'-bisphosphate + CMP-3-deoxy-D-manno-octulosonate <=> 3-Deoxy-D-manno-octulosonyl-lipid IV(A) + CMP (R04658, EC 2.4.99.12). Catalysed by 3-deoxy-D-manno-octulosonic-acid transferase: waaA (ACEN41_03025).
(8) 3-Deoxy-D-manno-octulosonyl-lipid IV(A) => KDO2-lipid IVA. 3-Deoxy-D-manno-octulosonyl-lipid IV(A) + CMP-3-deoxy-D-manno-octulosonate <=> KDO2-lipid IVA + CMP (R05074, EC 2.4.99.13). Catalysed by 3-deoxy-D-manno-octulosonic-acid transferase: waaA.
(9) KDO2-lipid IVA => Lauroyl-KDO2-lipid IV(A). Dodecanoyl-[acyl-carrier protein] + KDO2-lipid IVA <=> Lauroyl-KDO2-lipid IV(A) + Acyl-carrier protein (R05146, EC 2.3.1.241). Catalysed by Kdo2-lipid IVA lauroyltransferase/acyltransferase: ACEN41_04910.
(10) Lauroyl-KDO2-lipid IV(A) => KDO2-lipid A. Reaction R05075.

## Further reactions
- Octadecanoyl-[acyl-carrier protein] + H. pylori KDO2-lipid IVA <=> Stearoyl-KDO2-lipid IVA + Acyl-carrier protein (R12193, EC 2.3.1.-). Catalysed by Kdo2-lipid IVA lauroyltransferase/acyltransferase: ACEN41_04910.
- 3-Deoxy-D-manno-octulosonyl-lipid IV(A) + CMP-3-deoxy-D-manno-octulosonate <=> Di[3-deoxy-D-manno-octulosonyl]-lipid IV(A) + CMP (R06285, EC 2.4.99.13). Catalysed by 3-deoxy-D-manno-octulosonic-acid transferase: waaA.
